Solute transport > carrier-mediated transport > potassium/sodium cation transporter (HKT)
Glycine max, MapMan bin assignment (PLAZA 5.0)

Identifier: 24.2.19
Parent bin: Solute transport > carrier-mediated transport

Genes assigned to this bin (4):
- Glyma.07G130100
- LOC100786243 (sodium transporter HKT1)
- LOC100779582 (sodium transporter HKT1)
- LOC100797835 (sodium transporter HKT1)
